# Carbon fixation pathways in prokaryotes - Acidovorax facilis
KEGG pathway afac00720
Organism: Acidovorax facilis (Prokaryotes > Bacteria > Betaproteobacteria > Acidovorax)
The steps and any description are KEGG's general ones. This genome's genes are matched to them by orthology.
Only part of this genome's gene assignments is listed here.
Class: Metabolism > Energy metabolism

Carbon fixation is an important pathway for autotrophs living in various environments. Plants and cyanobacteria fix CO2 as organic compounds using solar energy mainly by the reductive pentose phosphate cycle (also called Calvin cycle, Calvin-Benson cycle, or Calvin-Benson-Bassham cycle). There are, at least, five additional carbon fixation pathways known to exist in autotrophic bacteria and archaea, which differ in reducing compounds, energy source, and oxygen sensitivity of enzymes. (i) The reductive citric acid cycle (Arnon-Buchanan cycle) is found in microaerophiles and anaerobes, such as green sulfur bacteria. In one complete turn of this cycle, four molecules of CO2 are fixed by the enzymes that are sensitive to oxygen, resulting in the production of one molecule of oxaloacetate, which is itself an intermediate of the cycle. (ii) The reductive acetyl-CoA pathway (Wood-Ljungdahl pathway) is found in strictly anaerobic bacteria and archaea (Proteobacteria, Planctomycetes, Spirochaetes, and Euryarchaeota), some of which are methane-forming. A bifunctional enzyme, carbon monoxide dehydrogenase/acetyl-CoA synthase, catalyzes the reactions from CO2 to CO and from CO2 to a methyl group, and then to generate acetyl-CoA. (iii) The 3-hydroxypropionate bicycle is found in some green non-sulphur bacteria of the family Chloroflexaceae. In one complete turn of this bicycle, three molecules of bicarbonate are converted into one molecule of pyruvate. In addition, this bicycle provides the secondary benefit of useful intermediates for biosynthesis: acetyl-CoA, glyoxylate, and succinyl-CoA. (iv) The hydroxypropionate-hydroxybutyrate cycle is found in aerobic Crenarchaeota, Acidianus, Metallosphaera, and Sulfolobales. Some of the intermediates and the carboxylation reactions are the same as in the 3-hydroxypropionate bicycle. One complete turn of this cycle generates two molecules of acetyl-CoA, one of which is reutilized in the the cycle and the other is removed for cell material biosynthesis. (v) The dicarboxylate-hydroxybutyrate cycle was named after its intermediates: succinate (a kind of dicarboxylate) and hydroxybutyrate. This cycle has been found only in Ignicoccus hospitals, a strictly anaerobic hyperthermophilic archaea. Recent genome study suggests that this cycle may exist in Desulfurococcales (to which Ignicoccus belongs) and Thermoproteales (a taxon close to the origin of archaea). The first half of the cycle, from acetyl-CoA to succinate-CoA, corresponds to the reductive citric acid cycle and the latter half of the cycle, from succinate-CoA to two molecules of acetyl-CoA, corresponds to the hydroxypropionate-hydroxybutyrate cycle.

Reactions:
- Acetyl-CoA => Malonyl-CoA. ATP + Acetyl-CoA + HCO3- <=> ADP + Orthophosphate + Malonyl-CoA (R00742, EC 6.4.1.2). Catalysed by acetyl-CoA carboxylase, biotin carboxylase subunit: accC (ACN9MJ_20885); acetyl-CoA carboxylase carboxyl transferase subunit beta: accD (ACN9MJ_18470); acetyl-CoA carboxylase biotin carboxyl carrier protein: accB (ACN9MJ_20890).
- (R)-Methylmalonyl-CoA <=> Succinyl-CoA (R00833, EC 5.4.99.2). Catalysed by methylmalonyl-CoA mutase: scpA (ACN9MJ_13375).
- Succinate <=> Fumarate. Quinone + Succinate <=> Hydroquinone + Fumarate (R02164, EC 1.3.5.1). Catalysed by succinate dehydrogenase flavoprotein subunit: sdhA (ACN9MJ_08270); succinate dehydrogenase iron-sulfur subunit: ACN9MJ_08265; succinate dehydrogenase membrane anchor subunit: sdhD (ACN9MJ_08275).
- Fumarate <=> (S)-Malate. (S)-Malate <=> Fumarate + H2O (R01082, EC 4.2.1.2). Catalysed by fumarate hydratase, class II: fumC (ACN9MJ_09340).
- Acetoacetyl-CoA => Acetyl-CoA. 2 Acetyl-CoA <=> CoA + Acetoacetyl-CoA (R00238, EC 2.3.1.9). Catalysed by acetyl-CoA C-acetyltransferase: ACN9MJ_13815, ACN9MJ_21845.
- Phosphoenolpyruvate => Oxaloacetate. Orthophosphate + Oxaloacetate <=> H2O + Phosphoenolpyruvate + CO2 (R00345, EC 4.1.1.31). Catalysed by phosphoenolpyruvate carboxylase: ppc (ACN9MJ_07285).
- Succinate => Succinyl-CoA. ATP + Succinate + CoA <=> ADP + Orthophosphate + Succinyl-CoA (R00405, EC 6.2.1.5). Catalysed by succinyl-CoA synthetase alpha subunit: sucD (ACN9MJ_24225); succinyl-CoA synthetase beta subunit: sucC (ACN9MJ_24220).
- Isocitrate => cis-Aconitate. Isocitrate <=> cis-Aconitate + H2O (R01900, EC 4.2.1.3). Catalysed by aconitate hydratase 2 / 2-methylisocitrate dehydratase: acnB (ACN9MJ_08305).
- cis-Aconitate => Citrate. Citrate <=> cis-Aconitate + H2O (R01325, EC 4.2.1.3). Catalysed by aconitate hydratase 2 / 2-methylisocitrate dehydratase: acnB.
- 10-Formyltetrahydrofolate => 5,10-Methenyltetrahydrofolate. 5,10-Methenyltetrahydrofolate + H2O <=> 10-Formyltetrahydrofolate + H+ (R01655, EC 3.5.4.9). Catalysed by methylenetetrahydrofolate dehydrogenase (NADP+) / methenyltetrahydrofolate cyclohydrolase: folD (ACN9MJ_12085).
- 5,10-Methenyltetrahydrofolate => 5,10-Methylenetetrahydrofolate. 5,10-Methylenetetrahydrofolate + NADP+ <=> 5,10-Methenyltetrahydrofolate + NADPH (R01220, EC 1.5.1.5). Catalysed by methylenetetrahydrofolate dehydrogenase (NADP+) / methenyltetrahydrofolate cyclohydrolase: folD.
- 5,10-Methylenetetrahydrofolate => 5-Methyltetrahydrofolate. 5-Methyltetrahydrofolate + NAD+ <=> 5,10-Methylenetetrahydrofolate + NADH + H+ (R07168, EC 1.5.1.54). Catalysed by methylenetetrahydrofolate reductase (NADH): metF (ACN9MJ_21555).
- Acetate => Acetyl-CoA. ATP + Acetate + CoA <=> AMP + Diphosphate + Acetyl-CoA (R00235, EC 6.2.1.1). Catalysed by acetyl-CoA synthetase: acs (ACN9MJ_09385).
